EMBL GEMs Weissella minor DSM 20014: TCA cycle
Organism: Weissella minor DSM 20014
3 reactions and 2 genes.
The model file names no subsystems; reactions are grouped by the subsystem or pathway that their identifiers have in BiGG, VMH, KEGG or MetaCyc, so a group may be only a fragment of its pathway.

- ATP + Bicarbonate + Pyruvate => ADP + H+ + Oxaloacetate + Phosphate in the cytosol. Pyruvate carboxylase (EC 6.4.1.1), encoded by WP_057787510.1.
- NAD+ + Dihydrolipoamide => H+ + NADH + Lipoamide in the cytosol. Pyruvate dehydrogenase (dihydrolipoamide dehydrogenase) reversible (EC 1.8.1.4), encoded by WP_057787761.1.
- 2-Oxoglutarate + H+ + Lipoamide <=> CO2 + S Succinyldihydrolipoamide in the cytosol. Oxoglutarate dehydrogenase (lipoamide) (EC 1.2.4.2), no gene assigned.

Genes: WP_057787510.1, WP_057787761.1